D-Amino acid metabolism - Yoonia algicola
KEGG pathway yag00470
Organism: Yoonia algicola (Prokaryotes > Bacteria > Alphaproteobacteria > Yoonia)
Genes are placed on KEGG's reference pathway by orthology. The organism may not use every step.
Only part of this genome's gene assignments is listed here.
Class: Metabolism > Metabolism of other amino acids

Reactions
* D-Ornithine <=> 5-Amino-2-oxopentanoic acid. D-Ornithine + 2-Oxo acid <=> 5-Amino-2-oxopentanoic acid + D-Amino acid (R02459, EC 2.6.1.21). Catalysed by D-alanine transaminase: AABB28_12255.
* D-Arginine <=> 5-Guanidino-2-oxopentanoate. D-Arginine + 2-Oxo acid <=> 5-Guanidino-2-oxopentanoate + D-Amino acid (R02924, EC 2.6.1.21). Catalysed by D-alanine transaminase: AABB28_12255.
* D-Alanine <=> Pyruvate. D-Alanine + 2-Oxoglutarate <=> Pyruvate + D-Glutamate (R01148, EC 2.6.1.21). Catalysed by D-alanine transaminase: AABB28_12255.
* D-Alanine <=> Pyruvate. D-Amino acid + Pyruvate <=> 2-Oxo acid + D-Alanine (R01344, EC 2.6.1.21). Catalysed by D-alanine transaminase: AABB28_12255.
* D-Glutamine => D-Glutamate. D-Glutamine + H2O <=> D-Glutamate + Ammonia (R01579, EC 3.5.1.2). Catalysed by phosphoribosylformylglycinamidine synthase subunit PurQ / glutaminase: purQ (AABB28_04105).
* D-Glutamate => UDP-N-acetylmuramoyl-L-alanyl-D-glutamate. ATP + UDP-N-acetylmuramoyl-L-alanine + D-Glutamate <=> ADP + Orthophosphate + UDP-N-acetylmuramoyl-L-alanyl-D-glutamate (R02783, EC 6.3.2.9). Catalysed by UDP-N-acetylmuramoylalanine--D-glutamate ligase: murD (AABB28_02125).
* D-Glutamate => N-Acetyl-D-glutamate. D-Glutamate + Acetyl-CoA <=> N-Acetyl-D-glutamate + CoA (R13096, EC 2.3.1.-). Catalysed by D-glutamate N-acetyltransferase: dgcN (AABB28_12265).
* N-Acetyl-D-glutamate <=> N-Acetyl-L-glutamate (R13097, EC 5.1.1.25). Catalysed by L-Ala-D/L-Glu epimerase / N-acetyl-D-glutamate racemase: dgcA (AABB28_12260).
* D-Phenylalanine <=> Phenylpyruvate. D-Phenylalanine + 2-Oxoglutarate <=> Phenylpyruvate + D-Glutamate (R01582, EC 2.6.1.21). Catalysed by D-alanine transaminase: AABB28_12255.
* LL-2,6-Diaminoheptanedioate <=> meso-2,6-Diaminoheptanedioate (R02735, EC 5.1.1.7). Catalysed by diaminopimelate epimerase: dapF (AABB28_14665).
* meso-2,6-Diaminoheptanedioate => L-Lysine. meso-2,6-Diaminoheptanedioate <=> L-Lysine + CO2 (R00451, EC 4.1.1.20). Catalysed by diaminopimelate decarboxylase: lysA (AABB28_11700).
* D-Lysine => 6-Amino-2-oxohexanoate. D-Lysine + 2-Oxo acid <=> 6-Amino-2-oxohexanoate + D-Amino acid (R02851, EC 2.6.1.21). Catalysed by D-alanine transaminase: AABB28_12255.
